EMBL GEMs Facklamia miroungae ATCC BAA 466: Alternate Carbon Metabolism
Organism: Facklamia miroungae ATCC BAA 466
62 reactions and 40 genes.
The model file names no subsystems; reactions are grouped by the subsystem or pathway that their identifiers have in BiGG, VMH, KEGG or MetaCyc, so a group may be only a fragment of its pathway.

1. Alpha-amylase (AAMYL)
   1,4-alpha-D-glucan -> Maltohexaose  (cytosol)
   Genes: WP_090289854.1

2. Amylomaltase (maltohexaose) (AMALT4), EC 2.4.1.25
   Maltose + Maltohexaose -> D-Glucose + Maltoheptaose  (cytosol)
   Genes: WP_090289951.1

3. Xylose isomerase (XYLI2), EC 5.3.1.5
   D-Glucose <-> D-Fructose  (cytosol)

4. Maltodextrin phosphorylase (maltoheptaose) (MLTP3), EC 2.4.1.1
   Maltoheptaose + Phosphate <-> D-Glucose 1-phosphate + Maltohexaose  (cytosol)
   Genes: WP_090289293.1

5. Maltodextrin phosphorylase (maltopentaose) (MLTP1), EC 2.4.1.1
   Maltopentaose + Phosphate <-> D-Glucose 1-phosphate + Maltotetraose  (cytosol)
   Genes: WP_090289293.1

6. Maltodextrin phosphorylase (maltohexaose) (MLTP2), EC 2.4.1.1
   Maltohexaose + Phosphate <-> D-Glucose 1-phosphate + Maltopentaose  (cytosol)
   Genes: WP_090289293.1

7. Phosphoglucomutase (PGMT), EC 5.4.2.5
   D-Glucose 1-phosphate <-> D-Glucose 6-phosphate  (cytosol)
   Genes: WP_090289684.1 or WP_090290309.1

8. UDPglucose--hexose-1-phosphate uridylyltransferase (UGLT), EC 2.7.7.12
   Alpha-D-Galactose 1-phosphate + UDPglucose <-> D-Glucose 1-phosphate + UDPgalactose  (cytosol)

9. UDPglucose 4-epimerase (UDPG4E), EC 5.1.3.2
   UDPglucose <-> UDPgalactose  (cytosol)
   Genes: WP_090289698.1 or WP_090290042.1 or WP_090290098.1 or WP_090290535.1

10. Amylomaltase (maltopentaose) (AMALT3), EC 2.4.1.25
   Maltose + Maltopentaose -> D-Glucose + Maltohexaose  (cytosol)
   Genes: WP_090289951.1

11. Amylomaltase (maltotetraose) (AMALT2), EC 2.4.1.25
   Maltose + Maltotetraose -> D-Glucose + Maltopentaose  (cytosol)
   Genes: WP_090289951.1

12. Maltodextrin glucosidase (maltotetraose) (MLTG2)
   H2O + Maltotetraose -> D-Glucose + Maltotriose  (cytosol)

13. Amylomaltase (maltotriose) (AMALT1), EC 2.4.1.25
   Maltose + Maltotriose -> D-Glucose + Maltotetraose  (cytosol)
   Genes: WP_090289951.1

14. Maltooligosyltrehalose synthase (maltotetraose) (MOTS1)
   Maltotetraose -> Maltosyltrehalose  (cytosol)

15. Maltooligosyltrehalose trehalohydrolase (maltosyltrehalose) (MOTH1)
   H2O + Maltosyltrehalose -> Maltose + Trehalose  (cytosol)

16. Maltose trehalose isomerase (MTI), EC 5.4.99.16
   Trehalose <-> Maltose  (cytosol)

17. Allantoate amidohydrolase (ALLTAMH), EC 3.5.3.9
   Allantoate + 2 H+ + 2 H2O -> CO2 + 2 Ammonium + (-)-Ureidoglycolate  (cytosol)
   Genes: WP_090290442.1

18. Ureidoglycolate dehydrogenase (URDGLYCD), EC 1.1.1.350
   NAD+ + (-)-Ureidoglycolate -> H+ + NADH + Oxalureate  (cytosol)
   Genes: WP_090290450.1

19. N-acetyl-D-mannosamine kinase (AMANK), EC 2.7.1.60
   N-Acetyl-D-mannosamine + ATP -> N-Acetyl-D-mannosamine 6-phosphate + ADP + H+  (cytosol)
   Genes: WP_090289561.1

20. N-acetylmannosamine 6-phosphate epimerase (AMANAPEr), EC 5.1.3.9
   N-Acetyl-D-mannosamine 6-phosphate <-> N-Acetyl-D-glucosamine 6-phosphate  (cytosol)
   Genes: WP_090290471.1

21. N-acetylglucosamine-6-phosphate deacetylase (AGDC), EC 3.5.1.25
   N-Acetyl-D-glucosamine 6-phosphate + H2O -> Acetate + D-Glucosamine 6-phosphate  (cytosol)
   Genes: WP_090290100.1

22. Glucosamine-6-phosphate deaminase (G6PDA), EC 3.5.99.6
   D-Glucosamine 6-phosphate + H2O -> D-Fructose 6-phosphate + Ammonium  (cytosol)
   Genes: WP_090289681.1

23. D-fructose 6-phosphate phosphatase (F6PP)
   D-Fructose 6-phosphate + H2O -> D-Fructose + Phosphate  (cytosol)
   Genes: WP_090289933.1

24. Mannose-6-phosphate isomerase (MAN6PI), EC 5.3.1.8
   D-Mannose 6-phosphate <-> D-Fructose 6-phosphate  (cytosol)
   Genes: WP_090290253.1

25. L-fucose isomerase (ARABDI), EC 5.3.1.3
   D Arabinose <-> D-Ribulose  (cytosol)
   Genes: WP_090289014.1

26. Arginine deiminase (ARGDr), EC 3.5.3.6
   L-Arginine + H2O -> L-Citrulline + Ammonium  (cytosol)
   Genes: WP_090289359.1

27. Deoxyribokinase (DRBK), EC 2.7.1.15
   ATP + Deoxyribose -> 2-Deoxy-D-ribose 5-phosphate + ADP + H+  (cytosol)
   Genes: WP_090289140.1

28. Deoxyribose-phosphate aldolase (DRPA), EC 4.1.2.4
   2-Deoxy-D-ribose 5-phosphate -> Acetaldehyde + Glyceraldehyde 3-phosphate  (cytosol)
   Genes: WP_090289353.1

29. 2-dehydro-3-deoxy-6-phosphogalactonate aldolase (DDPGALA), EC 4.1.2.55
   2-Dehydro-3-deoxy-D-galactonate 6-phosphate <-> Glyceraldehyde 3-phosphate + Pyruvate  (cytosol)

30. Tagatose-bisphosphate aldolase (TGBPA), EC 4.1.2.40
   D-Tagatose 1,6-biphosphate <-> Dihydroxyacetone phosphate + Glyceraldehyde 3-phosphate  (cytosol)

31. Alkaline phosphatase (ALKP), EC 3.1.3.2
   Dihydroxyacetone phosphate + H2O -> Dihydroxyacetone + Phosphate  (cytosol)
   Genes: WP_090289162.1

32. Glycerol-3-phosphate dehydrogenase (NADP) (G3PD2), EC 1.1.1.94
   Glycerol 3-phosphate + NADP+ <-> Dihydroxyacetone phosphate + H+ + NADPH  (cytosol)
   Genes: WP_090289560.1

33. Phosphopentomutase 2 (deoxyribose) (PPM2), EC 5.4.2.7
   2-Deoxy-D-ribose 1-phosphate <-> 2-Deoxy-D-ribose 5-phosphate  (cytosol)
   Genes: WP_090289004.1

34. Beta-fructofuranosidase (FFSD), EC 3.2.1.26
   H2O + Sucrose 6-phosphate -> D-Fructose + D-Glucose 6-phosphate  (cytosol)
   Genes: WP_090289371.1

35. Fructose-1-phosphate kinase (FRUK), EC 2.7.1.56
   ATP + D-Fructose 1-phosphate -> ADP + D-Fructose 1,6-bisphosphate + H+  (cytosol)
   Genes: WP_090290365.1

36. Galactonate dehydratase (GALCTND), EC 4.2.1.6
   D-Galactonate -> 2-Dehydro-3-deoxy-D-galactonate + H2O  (cytosol)
   Genes: WP_090289605.1

37. 2-dehydro-3-deoxygalactonokinase (DDGALK), EC 2.7.1.58
   2-Dehydro-3-deoxy-D-galactonate + ATP -> 2-Dehydro-3-deoxy-D-galactonate 6-phosphate + ADP + H+  (cytosol)

38. A-galactosidase (melibiose) (GALS3), EC 3.2.1.22
   H2O + Melibiose -> D-Galactose + D-Glucose  (cytosol)

39. Galactokinase (GALKr), EC 2.7.1.6
   ATP + D-Galactose <-> ADP + Alpha-D-Galactose 1-phosphate + H+  (cytosol)

40. Galactitol-1-phosphate dehydrogenase (GLTPD), EC 1.1.1.251, 1.1.1.
   Galactitol 1-phosphate + NAD+ <-> H+ + NADH + D-Tagatose 6-phosphate  (cytosol)

41. Phosphofructokinase (PFK_2), EC 2.7.1.56
   ATP + D-Tagatose 6-phosphate -> ADP + H+ + D-Tagatose 1,6-biphosphate  (cytosol)
   Genes: WP_090289007.1

42. Glycolate oxidase (GLYCTO2)
   Glycolate + Ubiquinone-8 -> Glyoxylate + Ubiquinol-8  (cytosol)

43. Glycolate oxidase (GLYCTO4)
   2-Demethylmenaquinone 8 + Glycolate -> 2-Demethylmenaquinol 8 + Glyoxylate  (cytosol)

44. Glucuronate isomerase (D-glucuronate) (GUI1), EC 5.3.1.12
   D-Glucuronate <-> D-Fructuronate  (cytosol)

45. Mannonate oxidoreductase (MANAO), EC 1.1.1.57
   D-Mannonate + NAD+ <-> D-Fructuronate + H+ + NADH  (cytosol)

46. 3-hydroxyadipyl-CoA dehydrogenase (NAD+) (HADPCOADH3), EC 1.1.1.35
   (3S)-3-Hydroxyadipyl-CoA + NAD+ <-> H+ + NADH + 3-Oxoadipyl-CoA  (cytosol)

47. Hydroxypyruvate reductase (NADH) (HPYRRx), EC 1.1.1.81
   H+ + Hydroxypyruvate + NADH -> (R)-Glycerate + NAD+  (cytosol)
   Genes: WP_090289062.1 or WP_090290297.1

48. D-mannonate hydrolyase (MNNH), EC 4.2.1.8
   D-Mannonate -> 2-Dehydro-3-deoxy-D-gluconate + H2O  (cytosol)
   Genes: WP_090290304.1

49. 2-dehydro-3-deoxygluconokinase (DDGLK), EC 2.7.1.45
   2-Dehydro-3-deoxy-D-gluconate + ATP -> 2-Dehydro-3-deoxy-D-gluconate 6-phosphate + ADP + H+  (cytosol)

50. Phosphomannomutase (PMANM), EC 5.4.2.8
   D-Mannose 1-phosphate <-> D-Mannose 6-phosphate  (cytosol)
   Genes: WP_090289558.1

51. Mannose 6-phosphate phosphatase (MN6PP)
   H2O + D-Mannose 6-phosphate -> D-Mannose + Phosphate  (cytosol)
   Genes: WP_090289933.1

52. Phosphopentomutase (PPM), EC 5.4.2, 5.4.2.2, 5.4.2.7
   Alpha-D-Ribose 1-phosphate <-> Alpha-D-Ribose 5-phosphate  (cytosol)
   Genes: WP_090289004.1

53. Ribose 5-phosphate phosphatase (R5PP)
   H2O + Alpha-D-Ribose 5-phosphate -> Phosphate + D-Ribose  (cytosol)
   Genes: WP_090289933.1

54. Ribokinase (RBK), EC 2.7.1.15
   ATP + D-Ribose -> ADP + H+ + Alpha-D-Ribose 5-phosphate  (cytosol)
   Genes: WP_090289140.1 or WP_090290095.1

55. Sucrose hydrolyzing enzyme (SUCR), EC 3.2.1.48
   H2O + Sucrose -> D-Fructose + D-Glucose  (cytosol)
   Genes: WP_090289371.1

56. Trehalose-6-phosphate hydrolase (TRE6PH), EC 3.2.1.93
   H2O + Alpha,alpha'-Trehalose 6-phosphate -> D-Glucose 6-phosphate + D-Glucose  (cytosol)
   Genes: WP_090289875.1

57. Acetate-CoA ligase (ADP-forming) (ACCOAL), EC 6.2.1.13
   ATP + CoA + Propionate (n-C3:0) -> ADP + Phosphate + Propanoyl-CoA  (cytosol)

58. Phosphate acetyltransferase (PTA2), EC 2.3.1.8
   Phosphate + Propanoyl-CoA -> CoA + Propanoyl phosphate  (cytosol)
   Genes: WP_090289466.1

59. Propionate kinase (PPAKr), EC 2.7.2.15
   ADP + Propanoyl phosphate <-> ATP + Propionate (n-C3:0)  (cytosol)
   Genes: WP_090290478.1

60. Glycerol-3-phosphatase (G3PT), EC 3.1.3.21
   Glycerol 3-phosphate + H2O -> Glycerol + Phosphate  (cytosol)
   Genes: WP_090289933.1

61. Glycerol dehydrogenase (GLYCDx), EC 1.1.1.6
   Glycerol + NAD+ -> Dihydroxyacetone + H+ + NADH  (cytosol)
   Genes: WP_090289150.1 or WP_090290298.1

62. Glycerol kinase (GLYK), EC 2.7.1.30
   ATP + Glycerol -> ADP + Glycerol 3-phosphate + H+  (cytosol)
   Genes: WP_090289148.1 or WP_090290096.1

Genes: WP_090289854.1, WP_090290100.1, WP_090289162.1, WP_090290442.1, WP_090289951.1, WP_090290471.1, WP_090289561.1, WP_090289014.1, WP_090289359.1, WP_090289140.1, WP_090289353.1, WP_090289933.1, WP_090289371.1, WP_090290365.1, WP_090289560.1, WP_090289681.1, WP_090289605.1, WP_090289150.1, WP_090290298.1, WP_090289148.1, WP_090290096.1, WP_090289062.1, WP_090290297.1, WP_090290253.1, WP_090289293.1, WP_090290304.1, WP_090289007.1, WP_090289684.1, WP_090290309.1, WP_090289558.1, WP_090290478.1, WP_090289004.1, WP_090289466.1, WP_090290095.1, WP_090289875.1, WP_090289698.1, WP_090290042.1, WP_090290098.1, WP_090290535.1, WP_090290450.1